Pantothenate/CoA biosynthesis in Boudabousia tangfeifanii VUL4 3

Genome GCF_001856685.1 (Actinomycetota); 7 of 13 orthologous groups present.

- PanE, Ketopantoate reductase (COG1893; EC 1.1.1.169): BK816_RS01920 (WP_071163667.1, 312 aa)
  (R)-pantoate + NADP(+) = 2-dehydropantoate + NADPH + H(+)
- PanD, Aspartate 1-decarboxylase (COG0853; EC 4.1.1.11): BK816_RS06815 (WP_071164496.1, 156 aa)
  L-aspartate + H(+) = beta-alanine + CO2
- PanC, Pantothenate synthetase (pantoate--beta-alanine ligase, AMP-forming) (COG0414; EC 6.3.2.1): BK816_RS06820 (WP_071164497.1, 288 aa)
  (R)-pantoate + beta-alanine + ATP = (R)-pantothenate + AMP + diphosphate + H(+)
- CoaA, Pantothenate kinase (COG1072; EC 2.7.1.33): BK816_RS02215 (WP_083378995.1, 338 aa)
  (R)-pantothenate + ATP = (R)-4'-phosphopantothenate + ADP + H(+)
- CoaBC, Phosphopantothenoylcysteine synthetase (COG0452; EC 4.1.1.36;EC 6.3.2.5): BK816_RS04375 (WP_071164093.1, 418 aa)
  N-[(R)-4-phosphopantothenoyl]-L-cysteine + H(+) = (R)-4'-phosphopantetheine + CO2; (R)-4'-phosphopantothenate + L-cysteine + CTP = N-[(R)-4-phosphopantothenoyl]-L-cysteine + CMP + diphosphate + H(+)
- CoaD, Phosphopantetheine adenylyltransferase (COG0669; EC 2.7.7.3): BK816_RS05540 (WP_071164288.1, 164 aa)
  (R)-4'-phosphopantetheine + ATP + H(+) = 3'-dephospho-CoA + diphosphate
- CoaE, Dephospho-CoA kinase (COG0237; EC 2.7.1.24): BK816_RS04135 (WP_083379064.1, 225 aa)
  3'-dephospho-CoA + ATP = ADP + CoA + H(+)
Not found in this genome: PanB (COG0413), GadA (COG0076), aPPS (COG1701), PanK (COG5146), PoK (COG1829), CAB4 (COG1019)
